L-leucine biosynthesis in Campylobacter hyointestinalis subsp. hyointestinalis

Class: Amino-acid biosynthesis. Proteins placed by automatic annotation (unreviewed entries).

Sub-pathway: L-leucine from 3-methyl-2-oxobutanoate
Step 1 of 4: 2-isopropylmalate synthase (EC 2.3.3.13). Genes: leuA (ERS686654_01963, A0A0S4SUU8)
  3-methyl-2-oxobutanoate + acetyl-CoA + H2O = (2S)-2-isopropylmalate + CoA + H(+) [RHEA:21524]
Step 2 of 4: 3-isopropylmalate dehydratase (EC 4.2.1.33). Genes: leuD (ERS686654_00078, A0A0S4RF16), leuC (ERS686654_01261, A0A0S4S7Z6)
  (2R,3S)-3-isopropylmalate = (2S)-2-isopropylmalate [RHEA:32287]
Step 3 of 4: 3-isopropylmalate dehydrogenase (EC 1.1.1.85). Genes: leuB (ERS686654_00079, A0A2S5JBZ8)
  (2R,3S)-3-isopropylmalate + NAD(+) = 4-methyl-2-oxopentanoate + CO2 + NADH [RHEA:32271]
Step 4 of 4: branched-chain-amino-acid transaminase (EC 2.6.1.42). Genes: ilvE (ERS686654_01370, A0A2S5J592)
  L-valine + 2-oxoglutarate = 3-methyl-2-oxobutanoate + L-glutamate [RHEA:24813]
  L-isoleucine + 2-oxoglutarate = (S)-3-methyl-2-oxopentanoate + L-glutamate [RHEA:24801]
  L-leucine + 2-oxoglutarate = 4-methyl-2-oxopentanoate + L-glutamate [RHEA:18321]
